One subsystem of AGORA2 Lysinibacillus fusiformis ZC1, a genome-scale metabolic model of Lysinibacillus fusiformis ZC1, version 2.01: 4 reactions and 8 genes.
Reactions are grouped by the subsystem they have in other AGORA2 strains.

reaction | equation | compartment | EC | gene rule | PMID
Diphosphomevalonate Decarboxylase, Cytosol | (R)-5-Diphosphomevalonate + ATP => ADP + CO2 + Isopentenyl diphosphate + phosphate | cytoplasm | - | WP_004230751.1 | -
(2E,6E)-farnesyl-diphosphate diphosphate-lyase(alpha-farnesene-forming) | Farnesyl diphosphate <=> alpha-Farnesene + Diphosphate | cytoplasm | - | BFZC1_RS20210 or WP_004232644.1 | -
Hydroxymethylglutaryl CoA reductase (ir) | 2 H+ + Hydroxymethylglutaryl-CoA + 2 NADH => CoA + (R)-mevalonate + 2 NAD+ | cytoplasm | 1.1.1.88 | BFZC1_RS09130 | -
Mevalonate Kinase (ATP) Cytosol | ATP + (R)-mevalonate => (R)-5-phosphonatomevalonate(3-) + ADP + H+ | cytoplasm | - | WP_004229567.1 or WP_004233123.1 or BFZC1_RS21005 or BFZC1_RS12235 | -

Subsystem: Squalene and cholesterol synthesis